Cardiac hypertrophic response
Organism: Bos taurus. WikiPathways WP2795.
This pathway was inferred from Homo sapiens pathway WP2795.gpml (WP2795_r139973) with a 85.0% conversion rate.
Classified as: cardiac muscle cell; hypertrophic cardiomyopathy; hypertrophic cardiomyopathy pathway

Integrated schematic of the more extensively characterized intracellular signal-transduction pathways that coordinate the cardiac hypertrophic response.
During development and in response to physiological stimuli or pathological insults, the heart undergoes hypertrophic enlargement, which is characterized by an increase in the size of individual cardiac myocytes.

Proteins on this pathway have targeted assays available via the CPTAC Assay Portal.

Steps of the pathway (the order is not curated; it follows the arrows of the diagram):
1. (NRG1, EGF, IGF1) leads to RTKs
2. RTKs leads to RAS:RAC1:ROH complex (inhibited by PLA2)
3. RTKs leads to PLC
4. RTKs leads to PI3K
5. RAS:RAC1:ROH complex leads to RAF1
6. RAS:RAC1:ROH complex leads to MAP3K1
7. RAS:RAC1:ROH complex leads to PI3K
8. RAF1 leads to MAP2K2:MAP2K1 complex
9. MAP2K2:MAP2K1 complex leads to MAPK3:MAPK1 complex
10. MAPK3:MAPK1 complex leads to NFATC2 [nucleus]
11. MAPK3:MAPK1 complex leads to Transcription factors [nucleus]
12. MAP3K1 leads to MAP2K5
13. MAP2K5 leads to MAPK7
14. MAPK7 leads to Transcription factors [nucleus]
15. PI3K leads to PDPK1
16. PDPK1 leads to (AKT1, AKT2)
17. (AKT1, AKT2) inhibits Transcription factors [nucleus]
18. (AKT1, AKT2) inhibits GSK3B
19. (AKT1, AKT2) leads to MTOR
20. GSK3B inhibits Transcription factors [nucleus]
21. MTOR leads to Protein Synthesis
22. PLC leads to Ins(1,4,5)P3
23. PLC leads to DAG
24. Ins(1,4,5)P3 leads to Ca²⁺
25. Ca²⁺ leads to PPP3CA
26. Ca²⁺ leads to PRKCA
27. Ca²⁺ leads to CALM1
28. PPP3CA leads to NFATC2
29. NFATC2 leads to NFATC2 [nucleus] (inhibited by MAPK14, MAPK8, GSK3B)
30. PRKCA leads to PRKD1
31. PRKCA leads to Cellular Proteins
32. PRKCA leads to (HDAC4, HDAC7, HDAC5, HDAC9)
33. PRKD1 leads to (HDAC4, HDAC7, HDAC5, HDAC9)
34. (HDAC4, HDAC7, HDAC5, HDAC9) inhibits MEF2A [nucleus]
35. (HDAC4, HDAC7, HDAC5, HDAC9) leads to (HDAC4, HDAC7, HDAC5, HDAC9) (dashed line)
36. CALM1 leads to CaMK
37. CaMK leads to (HDAC4, HDAC7, HDAC5, HDAC9)
38. DAG leads to PRKCA
39. (NPPA, BNP) -- GUCA1A
40. GUCA1A leads to cGMP
41. cGMP leads to PRKG1
42. PRKG1 inhibits NFATC2
43. (Endo-1, Ang-II, Catecholamines) -- GPCR
44. GPCR leads to PLC
45. FGF2 leads to FGFR2
46. FGFR2 leads to RAS:RAC1:ROH complex
47. Stress leads to MAP4K1
48. Stress leads to MAP3K1
49. MAP4K1 leads to MAP3K1
50. MAP3K1 leads to MAP2K4:MAP2K7 complex
51. MAP2K4:MAP2K7 complex leads to MAPK8
52. MAPK8 leads to Transcription factors [nucleus]
53. MAP3K1 leads to (MAP2K6, MAP2K3)
54. (MAP2K6, MAP2K3) leads to MAPK14
55. MAPK14 leads to Transcription factors [nucleus]
56. TGFB1 leads to TGFBR1
57. TGFBR1 leads to MAP3K7
58. MAP3K7 leads to MAP3K1
59. Stretch leads to RAS:RAC1:ROH complex
60. Stretch leads to MAP3K1 (promoted by GPCR)
61. Stretch leads to MAP3K1
62. GPCR leads to PI3K
63. TNF leads to TNFRSF1A
64. TNFRSF1A leads to MAP3K14
65. MAP3K14 leads to IKBKB
66. IKBKB leads to IKBKE:NFKB1 complex
67. IKBKE:NFKB1 complex leads to NFKB1 [nucleus]
68. (CDK7, CDK9) leads to Pol II [nucleus]

Gene products (53): MAP3K14, MAP3K1, GUCA1A, FGFR2, MAP3K7, CALM1, PLA2, PPP3CA, TGFBR1, TNFRSF1A, MEF2A, PRKCA, PRKD1, NPPA, PRKG1, NFATC2, MAP4K1, MAPK8, RAC1, RAF1, MAP2K2, MAP2K1, MAPK3, MAPK1, MAP2K4, MAP2K7, MAPK7, MAP2K5, MAP2K6, MAP2K3, MAPK14, IKBKB, IKBKE, NFKB1, CDK7, CDK9, PDPK1, AKT1, AKT2, GSK3B, MTOR, TNF, TGFB1, NRG1, EGF, IGF1, FGF2, HDAC4, HDAC7, HDAC5, HDAC9, CHUK, IKBKG

Small molecules: Ca²⁺ (HMDB0000464), Ins(1,4,5)P3 (HMDB0001498), DAG (HMDB0007009), Ang-II (HMDB0001035), Catecholamines (CHEBI:33567), cGMP (HMDB0001314)

Diagram labels: G alpha-q/alpha-11; G-beta-gamma; Nucleus
References:
- Heineke J et al. (2006) Regulation of cardiac hypertrophy by intracellular signalling pathways. Nat Rev Mol Cell Biol. PMID 16936699